Alanine and aspartate metabolism in Paeniclostridium sordellii R32462
Subsystem of AGORA2 Paeniclostridium sordellii R32462, a genome-scale metabolic model of Paeniclostridium sordellii R32462, version 2.01. It holds 6 reactions and 13 genes.
Reactions are grouped by the subsystem they have in other AGORA2 strains.

1. Alanine Racemase (ALAR), EC 5.1.1.1
   L-alanine <-> D-alanine  (cytoplasm)
   Genes: Paeniclostridium_sordellii_R32462__.RAST.CDS.575 or Paeniclostridium_sordellii_R32462__.RAST.CDS.3323
   Rhea 20252; KEGG R00401; MetaNetX MNXR95693

2. D-alanine--D-alanine ligase (EC 6.3.2.4) (ALAALA)
   2 D-alanine + ATP -> ADP + D-Alanyl-D-alanine + H+ + phosphate  (cytoplasm)
   MetaNetX MNXR614

3. asparagine synthetase (ASNS2), EC 6.3.1.1
   L-aspartate + ATP + Ammonium -> AMP + L-asparagine + H+ + Diphosphate  (cytoplasm)
   Genes: Paeniclostridium_sordellii_R32462__.RAST.CDS.2602
   MetaNetX MNXR81756

4. L-Asparagine Amidohydrolase / Cyanoamino Acid Metabolism / Nitrogen Metabolism Ec:3.5.1.1 Ec:3.5.1.38 (r0127)
   L-asparagine + H2O -> L-aspartate + Ammonium  (cytoplasm)
   Genes: Paeniclostridium_sordellii_R32462__.RAST.CDS.2943
   MetaNetX MNXR81754

5. L-aspartase (ASPT), EC 4.3.1.1
   L-aspartate -> Fumarate + Ammonium  (cytoplasm)
   Rhea 16604; KEGG R00490; MetaNetX MNXR96099

6. Aspartate Transaminase (ASPTA), EC 2.6.1.1
   2-Oxoglutarate + L-aspartate <-> L-glutamate + Oxaloacetate  (cytoplasm)
   Genes: Paeniclostridium_sordellii_R32462__.RAST.CDS.2656 or Paeniclostridium_sordellii_R32462__.RAST.CDS.2206 or Paeniclostridium_sordellii_R32462__.RAST.CDS.2278 or Paeniclostridium_sordellii_R32462__.RAST.CDS.2411 or Paeniclostridium_sordellii_R32462__.RAST.CDS.613 or Paeniclostridium_sordellii_R32462__.RAST.CDS.299 or Paeniclostridium_sordellii_R32462__.RAST.CDS.3249 or Paeniclostridium_sordellii_R32462__.RAST.CDS.1954 or Paeniclostridium_sordellii_R32462__.RAST.CDS.116
   Rhea 21827; KEGG R00355; MetaNetX MNXR96079